Myo-inositol degradation into D-glucuronate in Laetiporus sulphureus 93-53

Class: Polyol metabolism. Proteins placed by automatic annotation (unreviewed entries).

Sub-pathway: D-glucuronate from myo-inositol
Step 1 of 1: inositol oxygenase (EC 1.13.99.1). Genes: LAESUDRAFT_728002 (A0A165DBX7)
  myo-inositol + O2 = D-glucuronate + H2O + H(+) [RHEA:23696]
